A KEGG organism pathway
Organism: Microbacterium caowuchunii (Prokaryotes > Bacteria > Actinomycetota > Microbacterium)
The steps and any description are KEGG's general ones. This genome's genes are matched to them by orthology.

[Reactions]
- L-Glutamate => L-Glutamyl 5-phosphate. ATP + L-Glutamate <=> ADP + L-Glutamyl 5-phosphate (R00239, EC 2.7.2.11). Catalysed by glutamate 5-kinase: proB (F6J84_08825).
- L-Glutamyl 5-phosphate => L-Glutamate 5-semialdehyde. L-Glutamate 5-semialdehyde + Orthophosphate + NADP+ <=> L-Glutamyl 5-phosphate + NADPH + H+ (R03313, EC 1.2.1.41). Catalysed by glutamate-5-semialdehyde dehydrogenase: F6J84_08820.

This pathway is Carbapenem biosynthesis - Microbacterium caowuchunii.
KEGG pathway mcaw00332
Class: Metabolism > Biosynthesis of other secondary metabolites
